Hippo signaling pathway - fly - Pleuronectes platessa (European plaice)
KEGG pathway pplt04391
Organism: Pleuronectes platessa (European plaice) (Eukaryotes > Animals > Fishes > other Teleostei)
Projected from a reference pathway through KEGG orthologs, so not all of it need apply to this organism.
Class: Environmental Information Processing > Signal transduction

Interactions and regulation (reference wiring, genes placed by orthology)
fjx1 inhibits dchs2.
dchs2 binds 128445644 [FAT4].
csnk1e/128458739 [CSNK1E] activates 128445644 [FAT4] by phosphorylation.
lix1l activates 128445644 [FAT4].
llgl2/llgl1 inhibits prkci.
prkci indirectly activates rassf2b/rassf4a.
rassf2b/rassf4a inhibits stk3.
stk3 activates lats2/lats1 and mob1a/128462342 [MOB1] by phosphorylation.
lats2/lats1 inhibits 128456883 [YAP1] by phosphorylation.
rerea/rereb binds 128445644 [FAT4].
fjx1 activates 128445644 [FAT4].
tp63 activates stk3.
mapk10 group (mapk10, mapk8b, mapk9, mapk8a) indirectly inhibits lats2/lats1.
nf2a/nf2b binds wwc1.
nf2a/nf2b activates sav1.
wwc1 activates sav1.
The complex of 128456883 [YAP1] + tead1b group (tead1b, tead3a, tead1a, tead3b, 128444686 [TEAD]) induces expression of ccne1/ccne2/128461387 [CCNE], 128431090 [MYC]/128431091 [MYC], wwc1, fjx1 and wnt1.
ajuba/wtip/limd1a inhibits sav1 and lats2/lats1.
llgl2/llgl1 indirectly inhibits 128456883 [YAP1].
The complex of tshz3b group (tshz3b, tshz3a, tshz1, 128442490 [TSHZ], 128449359 [TSHZ]) + 128456883 [YAP1] induces expression of 128431090 [MYC]/128431091 [MYC].

Genes
wnt1 (128442614): wingless-type MMTV integration site family, member 1 [K03209]
ppp2r1bb (128439877): serine/threonine-protein phosphatase 2A regulatory subunit A [K03456]
128454798: partitioning defective 3 homolog [K04237]
ppp2r2ab (128425034): serine/threonine-protein phosphatase 2A regulatory subunit B [K04354]
ppp2r2ca (128436990): serine/threonine-protein phosphatase 2A regulatory subunit B [K04354]
ppp2r2aa (128438108): serine/threonine-protein phosphatase 2A regulatory subunit B [K04354]
128445718: serine/threonine-protein phosphatase 2A regulatory subunit B [K04354]
128446306: serine/threonine-protein phosphatase 2A regulatory subunit B [K04354]
ppp2r2d (128453576): serine/threonine-protein phosphatase 2A regulatory subunit B [K04354]
128431090: transcriptional regulator Myc [K04377]
128431091: transcriptional regulator Myc-like [K04377]
128438377: serine/threonine-protein phosphatase 2A catalytic subunit beta isoform [K04382; EC 3.1.3.16]
128445799: serine/threonine-protein phosphatase 2A catalytic subunit alpha isoform [K04382; EC 3.1.3.16]
ppp2cab (128457215): serine/threonine-protein phosphatase 2A catalytic subunit alpha isoform [K04382; EC 3.1.3.16]
stk3 (128461655): serine/threonine kinase 3 [K04412]
mapk10 (128424718): mitogen-activated protein kinase 10 isoform X1 [K04440; EC 2.7.11.24]
mapk8b (128426450): mitogen-activated protein kinase 8 isoform X1 [K04440; EC 2.7.11.24]
mapk9 (128446014): mitogen-activated protein kinase 9 isoform X1 [K04440; EC 2.7.11.24]
mapk8a (128453376): mitogen-activated protein kinase 8 isoform X1 [K04440; EC 2.7.11.24]
smad1 (128437176): mothers against decapentaplegic homolog 1 [K04676]
rerea (128442217): arginine-glutamic acid dipeptide repeats protein [K05628]
rereb (128451050): arginine-glutamic acid dipeptide repeats protein [K05628]
prkci (128455278): protein kinase C iota type [K06069; EC 2.7.11.13]
pals1a (128450581): MAGUK p55 subfamily member 5 [K06091]
pals1b (128460033): MAGUK p55 subfamily member 5 [K06091]
pard6b (128442226): partitioning defective protein 6 [K06093]
pard6a (128444335): partitioning defective protein 6 [K06093]
pard6gb (128461984): partitioning defective protein 6 [K06093]
llgl2 (128426387): lethal(2) giant larvae protein [K06094]
llgl1 (128458684): lethal(2) giant larvae protein [K06094]
128430272: multiple PDZ domain protein [K06095]
si:dkey-92j12.5 (128437001): multiple PDZ domain protein [K06095]
ccne1 (128438752): G1/S-specific cyclin-E1 [K06626]
ccne2 (128449990): G1/S-specific cyclin-E1 [K06626]
128461387: G1/S-specific cyclin-E1 [K06626]
ywhae1 (128439985): 14-3-3 protein epsilon [K06630]
128457234: 14-3-3 protein epsilon [K06630]
mob1a (128438023): MOB kinase activator 1 [K06685]
128462342: MOB kinase activator 1 [K06685]
lats2 (128455632): serine/threonine-protein kinase LATS2 [K08791; EC 2.7.11.1]
lats1 (128459762): serine/threonine-protein kinase LATS1 [K08791; EC 2.7.11.1]
csnk1e (128426757): casein kinase I [K08960; EC 2.7.11.1]
128458739: casein kinase I [K08960; EC 2.7.11.1]
tshz3b (128438991): teashirt [K09236]
128442490: teashirt [K09236]
tshz3a (128444880): teashirt [K09236]
128449359: teashirt [K09236]
tshz1 (128461971): teashirt [K09236]
tead1b (128437752): transcriptional enhancer factor [K09448]
tead3a (128441946): transcriptional enhancer factor [K09448]
tead1a (128444605): transcriptional enhancer factor [K09448]
128444686: transcriptional enhancer factor [K09448]
tead3b (128454753): transcriptional enhancer factor [K09448]
rassf2b (128438456): Ras association domain-containing protein 2/4 [K09851]
rassf4a (128453206): Ras association domain-containing protein 2/4 [K09851]
tp63 (128448684): tumor protein p63 [K10149]
128448322: disks large protein 1 [K12076]
dlg1b (128454666): disks large protein 1 [K12076]
scrib (128425589): protein scribble [K16175]
dchs2 (128429682): protocadherin-23 [K16507]
128445644: protocadherin Fat 4 [K16669]
lix1l (128461868): LIX1-like protein [K16673]
fjx1 (128444543): four-jointed box protein 1 [K16674]
zdhhc18a (128449499): palmitoyltransferase ZDHHC18a isoform X1 [K16675; EC 2.3.1.225]
zdhhc14 (128450497): palmitoyltransferase ZDHHC14 isoform X1 [K16675; EC 2.3.1.225]
128462137: LOW QUALITY PROTEIN: palmitoyltransferase ZDHHC18-B-like [K16675; EC 2.3.1.225]
lpp (128447631): lipoma-prefererred partner [K16676]
limd1b (128462191): lipoma-prefererred partner [K16676]
ajuba (128429795): LIM domain-containing protein [K16682]
wtip (128437964): LIM domain-containing protein [K16682]
limd1a (128448847): LIM domain-containing protein [K16682]
nf2a (128438671): merlin [K16684]
nf2b (128456909): merlin [K16684]
wwc1 (128456818): protein KIBRA [K16685]
sav1 (128450610): scaffold protein salvador [K16686]
128456883: transcriptional coactivator YAP1 [K16687]
128426849: discs large protein 5 [K24050]
dlg5a (128453073): discs large protein 5 [K24050]
